Riboflavin metabolism in Vibrio rumoiensis
Subsystem of 76258.3 (emmamglass/ProbioticsAndWomensHealth), a genome-scale metabolic model of Vibrio rumoiensis. It holds 10 reactions and 16 genes.
The model file names no subsystems; reactions are grouped by the subsystem or pathway that their identifiers have in BiGG, VMH, KEGG or MetaCyc, so a group may be only a fragment of its pathway.
Gene identifiers with a prefix, such as vsh:BSZ05_03035, appear to be sequence matches in KEGG and can belong to other species.

- D-Ribulose5-phosphate → 3-4-dihydroxy-2-butanone4-phosphate + Formate + H+ in the cytosol. 3,4-Dihydroxy-2-butanone 4-phosphate synthase (EC 4.1.99.12), encoded by vsh:BSZ05_03035 or vcy:IX92_11945.
- 4--1-D-Ribitylamino-5-aminouracil + 3-4-dihydroxy-2-butanone4-phosphate → 6-7-Dimethyl-8--1-D-ribityllumazine + 2 H2O + Phosphate + H+ in the cytosol. 5-amino-6-(D-ribitylamino)uracil butanedionetransferase (EC 2.5.1.78), encoded by vtu:IX91_11965.
- H+ + 2 6-7-Dimethyl-8--1-D-ribityllumazine → Riboflavin + 4--1-D-Ribitylamino-5-aminouracil in the cytosol. 6,7-Dimethyl-8-(1-D-ribityl)lumazine:6,7-dimethyl-8-(1-D-ribityl) (EC 2.5.1.9), encoded by tau:Tola_1053 or vfl:AL536_09085.
- Riboflavin + ATP ⇌ ADP + FMN in the cytosol. ATP:riboflavin 5'-phosphotransferase (EC 2.7.1.26), encoded by sbr:SY1_23010 or vct:JV59_36660.
- ATP + FMN → PPi + FAD in the cytosol. ATP:FMN adenylyltransferase (EC 2.7.7.2), encoded by sbr:SY1_23010 or vct:JV59_36660.
- H2O + FMN → Phosphate + H+ + Riboflavin in the cytosol. Fmn Hydrolase (EC 3.1.3.-, 3.1.3.102, 3.1.3.2), encoded by erm:EYR00_04730 or vpk:M636_13075 or vsh:BSZ05_05755.
- 3 H2O + GTP → 2,5-Diamino-6-(5'-phosphoribosylamino)-4-pyrimidineone + PPi + Formate + 3 H+ in the cytosol. GTP 7,8-8,9-dihydrolase (diphosphate-forming) (EC 3.5.4.25), encoded by vcy:IX92_11945 or vni:VIBNI_A2041 or arn:CGK93_10245.
- H2O + H+ + 2,5-Diamino-6-(5'-phosphoribosylamino)-4-pyrimidineone → 5-Amino-6--5-phosphoribosylaminouracil + NH3 in the cytosol. 2,5-Diamino-6-hydroxy-4-(5-phosphoribosylamino)-pyrimidine 2-aminohydrolase (EC 3.5.4.26), encoded by vag:N646_2832.
- NADP + 5-Amino-6--5-phosphoribitylaminouracil ⇌ NADPH + H+ + 5-Amino-6--5-phosphoribosylaminouracil in the cytosol. 5-Amino-6-(5-Phosphoribitylamino)Uracil:Nadp+ 1'-Oxidoreductase (EC 1.1.1.193), encoded by vag:N646_2832.
- 5-Amino-6--5-phosphoribitylaminouracil + H2O → Phosphate + 4--1-D-Ribitylamino-5-aminouracil in the cytosol. 5-amino-6-(5-phosphoribitylamino)uracil phosphatase (EC 3.1.3.-, 3.1.3.104), encoded by erm:EYR00_04730 or bmh:BMWSH_3309 or vpk:M636_13075 or lsl:LSL_1002 or bbev:BBEV_2037 or vsh:BSZ05_05755.

Genes: vsh:BSZ05_03035, vcy:IX92_11945, vni:VIBNI_A2041, arn:CGK93_10245, sbr:SY1_23010, vct:JV59_36660, vtu:IX91_11965, erm:EYR00_04730, bmh:BMWSH_3309, vpk:M636_13075, lsl:LSL_1002, bbev:BBEV_2037, vsh:BSZ05_05755, tau:Tola_1053, vfl:AL536_09085, vag:N646_2832